Organism: Brachypodium distachyon
Source: BrachypodiumCyc table of 20230103 (computationally predicted pathway/genome database)

Reaction steps:
1. a (2R,3S,4S)-leucoanthocyanidin + 2-oxoglutarate + dioxygen => a (4S)- 2,3-dehydroflavan-3,4-diol + succinate + CO2 + H2O (EC 1.14.20.4)
   enzyme: anthocyanidin synthase, encoded by Bradi1g48540, Bradi2g38220, Bradi2g54090, Bradi4g45050
2. a (4S)- 2,3-dehydroflavan-3,4-diol + H+ => an anthocyanidin with a 3-hydroxy group + H2O (spontaneous)
3. an anthocyanidin with a 3-hydroxy group + 2 NAD(P)H + H+ => a (2R,3R)-flavan-3-ol + 2 NAD(P)+ (EC 1.3.1.77)
   enzyme: anthocyanidin reductase, encoded by Bradi1g22270
4. a (2R,3R)-flavan-3-ol + UDP-α-D-glucose => a (2R,3R)-flavan-3-ol-3'-O-glucoside + UDP + H+ (EC 2.4.1)
   no enzyme is linked to this step in the database
5. a (2R,3S,4S)-leucoanthocyanidin + NADPH + H+ => a (2R,3S)-flavan-3-ol + NADP+ + H2O (EC 1.17.1.3)
   enzyme: leucoanthocyanidin reductase, encoded by Bradi1g67560
6. a (2R,3S)-flavan-3-ol + UDP-α-D-glucose => a (2R,3S)-flavan-3-ol-3'-O-glucoside + UDP + H+ (EC 2.4.1)
   no enzyme is linked to this step in the database
7. a (2R,3R)-flavan-3-ol-3'-O-glucoside + a (2R,3S)-flavan-3-ol-3'-O-glucoside + dioxygen => a proanthocyanidin + 2 H2O + 2 β-D-glucopyranose
   no enzyme is linked to this step in the database
   follows step 4

Genes (6): Bradi1g48540, Bradi2g38220, Bradi2g54090, Bradi4g45050, Bradi1g22270, Bradi1g67560

This is the pathway proanthocyanidins biosynthesis from flavanols

Identifier: PWY-641
Pathway class: Proanthocyanidin Biosynthesis
Linked pathways: an anthocyanidin -> anthocyanin biosynthesis; (2R,3S,4S)-leucocyanidin -> leucopelargonidin and leucocyanidin biosynthesis; (2R,3S,4S)-leucopelargonidin -> leucopelargonidin and leucocyanidin biosynthesis
Evidence in the reference record: experimental
References: PMID 12376625, 12368498, 11549766, 11283341

Summary (from the reference record of this pathway):
Proanthocyanin biosynthesis occurs in Arabidopsis mainly in the seed coat. Proanthocyanidin is a condensed tannin, or polymeric flavonol.
